A KEGG organism pathway
Organism: Xanthomonas vasicola pv. vasculorum (Prokaryotes > Bacteria > other Gammaproteobacteria > Xanthomonas)
Derived from the reference map by orthology, which does not show that the pathway is active here.

Reactions
Feruloyl-CoA => 4-Hydroxy-3-methoxyphenyl-beta-hydroxypropanoyl-CoA. Feruloyl-CoA + H2O <=> 4-Hydroxy-3-methoxyphenyl-beta-hydroxypropanoyl-CoA (R05772, EC 4.1.2.61). Catalysed by feruloyl-CoA hydratase/lyase: C7V42_04780.
4-Hydroxy-3-methoxyphenyl-beta-hydroxypropanoyl-CoA <=> 4-Hydroxy-3-methoxy-benzaldehyde + Acetyl-CoA (R05773, EC 4.1.2.61). Catalysed by feruloyl-CoA hydratase/lyase: C7V42_04780.

The pathway described above: Biosynthesis of various alkaloids - Xanthomonas vasicola pv. vasculorum
KEGG pathway xva00996
Class: Metabolism > Biosynthesis of other secondary metabolites
